4 hydroxyphenylacetate catabolism in Yuhushiella deserti CGMCC 4 5579
Subsystem of EMBL GEMs Yuhushiella deserti CGMCC 4 5579, a genome-scale metabolic model of Yuhushiella deserti CGMCC 4 5579. It holds 6 reactions and 4 genes.
The model file names no subsystems; reactions are grouped by the subsystem or pathway that their identifiers have in BiGG, VMH, KEGG or MetaCyc, so a group may be only a fragment of its pathway.

1. 4 hydroxyphenylacetate 3 monooxygenase FADH2 (4HOXPACMOF), EC 1.14.14.9
   Flavin adenine dinucleotide reduced + O2 + 4-Hydroxyphenylacetate → Flavin adenine dinucleotide oxidized + H2O + 3-4-Dihydroxyphenylacetate  (cytosol)
   Genes: WP_092529281.1

2. 3 4 dihydroxyphenylacetate 2 3 dioxygenase (DHPDO), EC 1.13.11.15
   O2 + 3-4-Dihydroxyphenylacetate → H+ + 2-Hydroxy-5-carboxymethylmuconate-Semialdehyde  (cytosol)

3. 4 carboxy 2 hydroxymuconate 6 semialdehyde dehydrogenase (CMCMSAD), EC 1.2.1.60
   H2O + Nicotinamide adenine dinucleotide + 2-Hydroxy-5-carboxymethylmuconate-Semialdehyde → 2 H+ + Nicotinamide adenine dinucleotide - reduced + 5-Carboxymethyl-2-hydroxymuconate  (cytosol)
   Genes: WP_092527413.1

4. 5 carboxymethyl 2 hydroxymuconate delta isomerase (CMHMI), EC 5.3.3.10
   5-Carboxymethyl-2-hydroxymuconate → 5-Carboxy-2-oxohept-3-enedioate  (cytosol)

5. 5 carboxy 2 oxohept 3 enedioate decarboxylation (OPTCCL)
   H+ + 5-Carboxy-2-oxohept-3-enedioate → CO2 + 2-Hydroxyhepta-2-4-dienedioate  (cytosol)
   Genes: WP_092530844.1

6. 4 hydroxyphenylacetate 3 monooxygenase nadh (HPA3MO), EC 1.14.14.9
   H+ + Nicotinamide adenine dinucleotide - reduced + O2 + 4-Hydroxyphenylacetate → H2O + Nicotinamide adenine dinucleotide + 3-4-Dihydroxyphenylacetate  (cytosol)
   Genes: WP_092529281.1 or (WP_092529281.1 and WP_092530798.1)